Organism: Miscanthus sinensis
Source: MapMan bin assignment (PLAZA 5.0)

Genes assigned to this bin (3):
- Misin07G147900
- Misin13G067600
- Misin17G131400

MapMan bin: Protein homeostasis > autophagy > nucleation complexes > phosphatidylinositol 3-kinase component VPS34/PI3K
Identifier: 19.3.2.1
Parent bin: Protein homeostasis > autophagy > nucleation complexes
